Pathway: Propanoate metabolism - Thermococcus aggregans
KEGG pathway tagg00640
Organism: Thermococcus aggregans (Prokaryotes > Archaea > Methanobacteriota > Thermococcus)
Genes are placed on KEGG's reference pathway by orthology. The organism may not use every step.
Only part of this genome's gene assignments is listed here.
Class: Metabolism > Carbohydrate metabolism

[Reactions]
(S)-Methylmalonyl-CoA <=> (R)-Methylmalonyl-CoA. (R)-Methylmalonyl-CoA <=> (S)-Methylmalonyl-CoA (R02765, EC 5.1.99.1). Catalysed by methylmalonyl-CoA/ethylmalonyl-CoA epimerase: mce (NF865_04360).
Propanoate <=> Propanoyl-CoA. ATP + Propanoate + CoA <=> ADP + Orthophosphate + Propanoyl-CoA (R00920, EC 6.2.1.13). Catalysed by acetate---CoA ligase (ADP-forming) subunit alpha: NF865_06975.
Propanoyl-CoA => 2-Oxobutanoate. 2 Oxidized ferredoxin + 2-Oxobutanoate + CoA <=> 2 Reduced ferredoxin + Propanoyl-CoA + CO2 + 2 H+ (R01199, EC 1.2.7.1). Catalysed by pyruvate ferredoxin oxidoreductase alpha subunit: porA (NF865_04245); pyruvate ferredoxin oxidoreductase beta subunit: porB (NF865_04240); pyruvate ferredoxin oxidoreductase delta subunit: porD (NF865_04250).
